Pyridoxal 5'-phosphate salvage in Salvator merianae

Class: Cofactor metabolism. Proteins placed by automatic annotation (unreviewed entries).

Sub-pathway: pyridoxal 5'-phosphate from pyridoxal
Step 1 of 1: pyridoxal kinase (EC 2.7.1.35). Genes: ENSSMRG00000022905.1 (A0A8D0KNX8)
  pyridoxal + ATP = pyridoxal 5'-phosphate + ADP + H(+) [RHEA:10224]
  pyridoxine + ATP = pyridoxine 5'-phosphate + ADP + H(+) [RHEA:25108]
  pyridoxamine + ATP = pyridoxamine 5'-phosphate + ADP + H(+) [RHEA:25104]

Sub-pathway: pyridoxal 5'-phosphate from pyridoxine 5'-phosphate
Step 1 of 1: pyridoxal 5'-phosphate synthase (EC 1.4.3.5). Genes: ENSSMRG00000021854.1 (A0A8D0EAA9)
  pyridoxine 5'-phosphate + O2 = pyridoxal 5'-phosphate + H2O2 [RHEA:15149]
  pyridoxamine 5'-phosphate + O2 + H2O = pyridoxal 5'-phosphate + H2O2 + NH4(+) [RHEA:15817]
